Chromatin organisation > DNA methylation > RNA-directed DNA methylation (RdDM) pathway > DNA methylation accessory complex (DDR)
Arabidopsis thaliana, MapMan bin assignment (MapMan store resource 532)

Identifier: 12.5.1.14
Parent bin: Chromatin organisation > DNA methylation > RNA-directed DNA methylation (RdDM) pathway
Child terms with annotated genes: Chromatin organisation > DNA methylation > RNA-directed DNA methylation (RdDM) pathway > DNA methylation accessory complex (DDR) > component DRD1 (1); Chromatin organisation > DNA methylation > RNA-directed DNA methylation (RdDM) pathway > DNA methylation accessory complex (DDR) > component DMS3 (1); Chromatin organisation > DNA methylation > RNA-directed DNA methylation (RdDM) pathway > DNA methylation accessory complex (DDR) > component RDM1 (1)

Chromatin organisation > DNA methylation > RNA-directed DNA methylation (RdDM) pathway > DNA methylation accessory complex (DDR) > component DRD1 (1):
- DRD1 (SNF2 domain-containing protein / helicase domain-containing protein)

Chromatin organisation > DNA methylation > RNA-directed DNA methylation (RdDM) pathway > DNA methylation accessory complex (DDR) > component DMS3 (1):
- DMS3 (defective in meristem silencing 3)

Chromatin organisation > DNA methylation > RNA-directed DNA methylation (RdDM) pathway > DNA methylation accessory complex (DDR) > component RDM1 (1):
- RDM1 (RNA-DIRECTED DNA METHYLATION 1)
